A KEGG organism pathway
Organism: Papaver somniferum (opium poppy) (Eukaryotes > Plants > Eudicots > Poppy family)
The steps and any description are KEGG's general ones. This genome's genes are matched to them by orthology.

[Reaction sequence 1]
1. D-Mannose => D-Mannose 6-phosphate. ATP + D-Mannose <=> ADP + D-Mannose 6-phosphate (R01326, EC 2.7.1.1). Catalysed by hexokinase: 113315094, 113292618, 113323508, 113330669, 113296344, 113330345, 113332766, 113313409, 113320791, 113300536, 113292582, 113294240, 113314971, 113320105, 113317926, 113320442, 113311489, 113311495, 113300650, 113357138, 113353130, 113361573, 113348122, 113349248.
2. D-Mannose 6-phosphate <=> D-Mannose 1-phosphate (R01818, EC 5.4.2.8). Catalysed by phosphomannomutase: 113304454, 113274913.
3. D-Mannose 1-phosphate => GDP-mannose. GTP + D-Mannose 1-phosphate <=> Diphosphate + GDP-mannose (R00885, EC 2.7.7.13). Catalysed by mannose-1-phosphate guanylyltransferase: 113318579, 113313624, 113343771, 113334137, 113309766, 113322568, 113344683.

[Reaction sequence 2]
1. GDP-mannose => GDP-4-dehydro-6-deoxy-D-mannose. GDP-mannose <=> GDP-4-dehydro-6-deoxy-D-mannose + H2O (R00888, EC 4.2.1.47). Catalysed by GDPmannose 4,6-dehydratase: 113289839, 113288813.
2. GDP-4-dehydro-6-deoxy-D-mannose => GDP-L-fucose. GDP-L-fucose + NADP+ <=> GDP-4-dehydro-6-deoxy-D-mannose + NADPH + H+ (R05692, EC 1.1.1.271). Catalysed by GDP-L-fucose synthase: 113297824, 113301439.

[Further reactions]
* D-Fructose 6-phosphate <=> D-Mannose 6-phosphate. D-Mannose 6-phosphate <=> D-Fructose 6-phosphate (R00772, EC 5.3.1.8). Catalysed by mannose-6-phosphate isomerase: 113282235, 113275385, 113299439, 113302736.
* D-Fructose => D-Fructose 6-phosphate. ATP + D-Fructose <=> ADP + D-Fructose 6-phosphate (R00760, EC 2.7.1.1, 2.7.1.4). Catalysed by hexokinase: 113315094, 113292618, 113323508, 113330669, 113296344, 113330345, 113332766, 113313409, 113320791, 113300536, 113292582, 113294240, 113314971, 113320105, 113317926, 113320442, 113311489, 113311495, 113300650, 113357138, 113353130, 113361573, 113348122, 113349248; fructokinase: 113336164, 113329451, 113329452, 113329453, 113275021, 113280772, 113304607, 113338140, 113292839, 113275516, 113317042, 113317051, 113303994, 113324562, 113329732, 113330177, 113272849, 113282099, 113347288, 113361389, 113347764.
* D-Fructose 6-phosphate => D-Fructose 1,6-bisphosphate. ATP + D-Fructose 6-phosphate <=> ADP + D-Fructose 1,6-bisphosphate (R00756, EC 2.7.1.11). Catalysed by 6-phosphofructokinase 1: 113317098, 113296054, 113319627, 113275949, 113277430, 113281634, 113298009, 113348075, 113349294.
* D-Fructose 1,6-bisphosphate => D-Fructose 6-phosphate. D-Fructose 1,6-bisphosphate + H2O <=> D-Fructose 6-phosphate + Orthophosphate (R00762, EC 3.1.3.11). Catalysed by fructose-1,6-bisphosphatase I: 113328404, 113296146, 113335444, 113337238, 113314464, 113311230, 113344678, 113344717, 113349712, 113357594, 113347255, 113360846.
* D-Fructose 6-phosphate <=> D-Fructose 1,6-bisphosphate. Diphosphate + D-Fructose 6-phosphate <=> Orthophosphate + D-Fructose 1,6-bisphosphate (R00764, EC 2.7.1.90). Catalysed by diphosphate-dependent phosphofructokinase: 113283572, 113303619, 113288005, 113356759, 113353220, 113354442.
* D-Fructose 1,6-bisphosphate <=> D-Glyceraldehyde 3-phosphate. D-Fructose 1,6-bisphosphate <=> Glycerone phosphate + D-Glyceraldehyde 3-phosphate (R01068, EC 4.1.2.13). Catalysed by fructose-bisphosphate aldolase, class I: 113321482, 113321923, 113322499, 113337564, 113309123, 113348940, 113348425, 113349801, 113357679.
* D-Glyceraldehyde 3-phosphate <=> Glycerone phosphate (R01015, EC 5.3.1.1). Catalysed by triosephosphate isomerase (TIM): 113312211, 113288868, 113322391, 113315762, 113290301.
* beta-D-Fructose 2,6-bisphosphate => D-Fructose 6-phosphate. beta-D-Fructose 2,6-bisphosphate + H2O <=> D-Fructose 6-phosphate + Orthophosphate (R00763, EC 3.1.3.46). Catalysed by 6-phosphofructo-2-kinase / fructose-2,6-biphosphatase 3: 113284242, 113355446.
* D-Fructose 1-phosphate <=> Glycerone phosphate + D-Glyceraldehyde (R02568, EC 4.1.2.13). Catalysed by fructose-bisphosphate aldolase, class I: 113321482, 113321923, 113322499, 113337564, 113309123, 113348940, 113348425, 113349801, 113357679.
* beta-D-Fructose 2,6-bisphosphate => beta-D-Fructose 6-phosphate. beta-D-Fructose 2,6-bisphosphate + H2O <=> beta-D-Fructose 6-phosphate + Orthophosphate (R02731, EC 3.1.3.46). Catalysed by 6-phosphofructo-2-kinase / fructose-2,6-biphosphatase 3: 113284242, 113355446.
* 1,4-beta-D-Mannan => D-Mannose. 1,4-beta-D-Mannan + (n-1) H2O <=> n D-Mannose (R01332, EC 3.2.1.78). Catalysed by mannan endo-1,4-beta-mannosidase: 113288300, 113331910, 113319284, 113306888, 113336769, 113313009, 113331729, 113333071, 113288672, 113327522, 113335215, 113287628, 113283625, 113357894, 113353126, 113348503, 113353022.
* ADP-mannose => D-Mannose 1-phosphate. ADP-mannose + H2O <=> AMP + D-Mannose 1-phosphate (R02677, EC 3.6.1.21). Catalysed by ADP-sugar diphosphatase: 113274972, 113274974, 113304531.
* D-Sorbitol <=> D-Fructose. D-Sorbitol + NAD+ <=> D-Fructose + NADH + H+ (R00875, EC 1.1.1.14). Catalysed by L-iditol 2-dehydrogenase: 113297113, 113302348.
* alpha-D-Glucose <=> D-Fructose (R00878, EC 5.3.1.5). Catalysed by xylose isomerase: 113301449, 113297734.

[Compounds on the reference map, across all species]
D-Fructose 6-phosphate; D-Fructose; GDP-mannose; Glycerone phosphate; D-Glyceraldehyde 3-phosphate; D-Mannose; (S)-Lactate; L-Sorbose; alpha-D-Glucose; D-Mannose 6-phosphate; GDP-L-fucose; D-Fructose 1,6-bisphosphate; Mannitol; (S)-Lactaldehyde; Mannan; L-Rhamnose; D-Glyceraldehyde; D-Mannose 1-phosphate; D-Mannitol 1-phosphate; beta-D-Fructose 2,6-bisphosphate; D-Sorbitol; L-Rhamnulose; GDP-D-mannuronate; L-Fucose; D-Fructose 1-phosphate; Sorbitol 6-phosphate; L-Fuculose 1-phosphate; L-Rhamnulose 1-phosphate; GDP-4-dehydro-6-deoxy-D-mannose; Fructan; D-Allose; L-Fuconate; L-Fuculose; (Alginate)n; L-Rhamnonate; L-Rhamnofuranose; 1,4-beta-D-Mannan; Sorbose 1-phosphate; D-Allose 6-phosphate; GDP-6-deoxy-D-talose; L-Fucose 1-phosphate; L-Rhamnono-1,4-lactone; GDP-6-deoxy-D-mannose; beta-D-Fructose 2-phosphate; 2-Dehydro-3-deoxy-L-fuconate; 2-Dehydro-3-deoxy-L-rhamnonate; (beta-D-Mannuronate)n; Oligouronide with 4-deoxy-alpha-L-erythro-hex-4-enopyranuronosyl group; ADP-mannose; 2-(alpha-D-Mannosyl)-3-phosphoglycerate; 2-O-(alpha-D-Mannosyl)-D-glycerate; L-Fucono-1,5-lactone; D-Allulose 6-phosphate; 2,4-Diketo-3-deoxy-L-fuconate; beta-L-Fucopyranose

The pathway described above: Fructose and mannose metabolism - Papaver somniferum (opium poppy)
KEGG pathway psom00051
Class: Metabolism > Carbohydrate metabolism

[Modules complete in this genome]
* Ascorbate biosynthesis, plants, fructose-6P => ascorbate (M00114)
* GDP-L-Fuc biosynthesis, GDP-Man => GDP-L-Fuc (M01016)
* GDP-Man biosynthesis, Man => GDP-Man (M01015)
* GDP-Man biosynthesis, Fru-6P => GDP-Man (M01000)

[Related pathways]
* Glycolysis / Gluconeogenesis; Galactose metabolism; Ascorbate and aldarate metabolism; N-Glycan biosynthesis; Amino sugar and nucleotide sugar metabolism; Pyruvate metabolism
